Translation factors in Yimella cx-51

Genome GCF_017654605.1 (Actinomycetota); 10 of 21 orthologous groups present.

- TufA, Translation elongation factor EF-Tu, a GTPase (COG0050): J5M86_RS11880 (WP_188059228.1, 398 aa)
- Pth, Peptidyl-tRNA hydrolase (COG0193; EC 3.1.1.29): J5M86_RS03200 (WP_188059911.1, 198 aa)
  an N-acyl-L-alpha-aminoacyl-tRNA + H2O = an N-acyl-L-amino acid + a tRNA + H(+)
- PrfA, Protein chain release factor RF1 (COG0216): J5M86_RS10540 (WP_188060395.1, 364 aa)
- Efp, Translation elongation factor P (EF-P)/translation initiation factor 5A (eIF-5A) (COG0231): J5M86_RS06535 (WP_188060871.1, 186 aa)
- Tsf, Translation elongation factor EF-Ts (COG0264): J5M86_RS05165 (WP_188060149.1, 275 aa)
- InfC, Translation initiation factor IF-3 (COG0290): J5M86_RS06240 (WP_188060384.1, 213 aa)
- FusA, Translation elongation factor EF-G, a GTPase (COG0480): J5M86_RS11885 (WP_188059227.1, 704 aa)
- InfB, Translation initiation factor IF-2, a GTPase (COG0532): J5M86_RS05460 (WP_188060206.1, 965 aa)
- PrfB, Protein chain release factor PrfB (COG1186): J5M86_RS10805 (WP_188059421.1, 368 aa), J5M86_RS13975 (WP_188058874.1, 151 aa)
- SelB, Selenocysteine-specific translation elongation factor SelB (COG3276): J5M86_RS00440 (WP_188061775.1, 584 aa)
Not found in this genome: SUI1 (COG0023), InfA (COG0361), SUI2 (COG1093), GCD2 (COG1184), eRF1 (COG1503), GCD7 (COG1601), TIF6 (COG1976), EFB1 (COG2092), PrfC (COG4108), TEF1 (COG5256), GCD11 (COG5257)
